A KEGG organism pathway
Organism: Paenibacillus salivarius (Prokaryotes > Bacteria > Bacilli > Paenibacillus)
Projected from a reference pathway through KEGG orthologs, so not all of it need apply to this organism.
Only part of this genome's gene assignments is listed here.

Reaction sequence 1 (genes listed for only part of it):
(1) D-Fructose 6-phosphate => D-Glucosamine 6-phosphate. Reaction R00768.
(2) D-Glucosamine 6-phosphate <=> alpha-D-Glucosamine 1-phosphate. Reaction R02060.
(3) alpha-D-Glucosamine 1-phosphate => N-Acetyl-alpha-D-glucosamine 1-phosphate. Acetyl-CoA + alpha-D-Glucosamine 1-phosphate <=> CoA + N-Acetyl-alpha-D-glucosamine 1-phosphate (R05332, EC 2.3.1.157). Catalysed by bifunctional UDP-N-acetylglucosamine pyrophosphorylase / glucosamine-1-phosphate N-acetyltransferase: glmU (ACSFXJ_00190).
(4) N-Acetyl-alpha-D-glucosamine 1-phosphate => UDP-N-acetyl-alpha-D-glucosamine. UTP + N-Acetyl-alpha-D-glucosamine 1-phosphate <=> Diphosphate + UDP-N-acetyl-alpha-D-glucosamine (R00416, EC 2.7.7.23). Catalysed by bifunctional UDP-N-acetylglucosamine pyrophosphorylase / glucosamine-1-phosphate N-acetyltransferase: glmU.

Further reactions:
* UDP-glucose <=> UDP-alpha-D-galactose (R00291, EC 5.1.3.2). Catalysed by UDP-glucose 4-epimerase: galE (ACSFXJ_07500).
* D-Glucose => alpha-D-Glucose 6-phosphate. Protein N(pi)-phospho-L-histidine + D-Glucose <=> Protein histidine + alpha-D-Glucose 6-phosphate (R02738, EC 2.7.1.199). Catalysed by glucose PTS system EIICBA or EIICB component: ptsG (ACSFXJ_07530).

Name of this pathway: Amino sugar and nucleotide sugar metabolism - Paenibacillus salivarius
KEGG pathway pady00520
Class: Metabolism > Glycan biosynthesis and metabolism

Modules complete in this genome:
* UDP-GlcNAc biosynthesis, prokaryotes, Fru-6P => UDP-GlcNAc (M00909)
* UDP-MurNAc biosynthesis, Fru-6P => UDP-MurNAc (M00995)
